(R)-pantothenate biosynthesis in Thermomonas hydrothermalis

Class: Cofactor biosynthesis. Proteins placed by automatic annotation (unreviewed entries).

Sub-pathway: (R)-pantoate from 3-methyl-2-oxobutanoate
Step 1 of 2: 3-methyl-2-oxobutanoate hydroxymethyltransferase (EC 2.1.2.11). Genes: panB (SAMN02745204_00344, A0A1M4T497)
  (6R)-5,10-methylene-5,6,7,8-tetrahydrofolate + 3-methyl-2-oxobutanoate + H2O = 2-dehydropantoate + (6S)-5,6,7,8-tetrahydrofolate [RHEA:11824]

Sub-pathway: beta-alanine from L-aspartate
Step 1 of 1: aspartate 1-decarboxylase (EC 4.1.1.11). Genes: panD (SAMN02745204_00640, A0A1M4UAL6)
  L-aspartate + H(+) = beta-alanine + CO2 [RHEA:19497]

Sub-pathway: (R)-pantothenate from (R)-pantoate and beta-alanine
Step 1 of 1: pantoate--beta-alanine ligase (AMP-forming) (EC 6.3.2.1). Genes: panC (SAMN02745204_00345, A0A1M4T4C3)
  (R)-pantoate + beta-alanine + ATP = (R)-pantothenate + AMP + diphosphate + H(+) [RHEA:10912]
